Phosphatidylinositol phosphate biosynthesis in Corynebacterium lowii

Class: Phospholipid metabolism. Proteins placed by automatic annotation (unreviewed entries).

Member. Genes: pgsA (Clow_00706, A0A0Q0Z9W0)
  1,2-di-(9Z-octadecenoyl)-sn-glycero-3-cytidine-5'-diphosphate + 1D-myo-inositol 3-phosphate = 1,2-di-(9Z-octadecenoyl)-sn-glycero-3-phospho-(1D-myo-inositol-3-phosphate) + CMP + H(+) [RHEA:61216]
  a CDP-1,2-diacyl-sn-glycerol + 1D-myo-inositol 3-phosphate = a 1,2-diacyl-sn-glycero-3-phospho-(1D-myo-inositol-3-phosphate) + CMP + H(+) [RHEA:60504]
